Translation factors in Spiractinospora alimapuensis VN6-2

Genome GCF_018437505.1 (Actinomycetota); 11 of 21 orthologous groups present.

- TufA, Translation elongation factor EF-Tu, a GTPase (COG0050): J4H86_RS19705 (WP_236539360.1, 397 aa)
- Pth, Peptidyl-tRNA hydrolase (COG0193; EC 3.1.1.29): J4H86_RS21855 (WP_236544129.1, 194 aa)
  an N-acyl-L-alpha-aminoacyl-tRNA + H2O = an N-acyl-L-amino acid + a tRNA + H(+)
- PrfA, Protein chain release factor RF1 (COG0216): J4H86_RS11490 (WP_236543491.1, 355 aa)
- Efp, Translation elongation factor P (EF-P)/translation initiation factor 5A (eIF-5A) (COG0231): J4H86_RS05015 (WP_236543907.1, 187 aa)
- Tsf, Translation elongation factor EF-Ts (COG0264): J4H86_RS23495 (WP_236540414.1, 278 aa)
- InfC, Translation initiation factor IF-3 (COG0290): J4H86_RS25805 (WP_269134606.1, 192 aa)
- FusA, Translation elongation factor EF-G, a GTPase (COG0480): J4H86_RS11720 (WP_236543532.1, 717 aa), J4H86_RS12540 (WP_236543676.1, 131 aa), J4H86_RS19700 (WP_236539358.1, 704 aa)
- InfB, Translation initiation factor IF-2, a GTPase (COG0532): J4H86_RS08075 (WP_236542883.1, 968 aa)
- PrfB, Protein chain release factor PrfB (COG1186): J4H86_RS01905 (WP_236541466.1, 142 aa), J4H86_RS12055 (WP_236543590.1, 368 aa)
- eRF1, Peptide chain release factor 1 (eRF1) (COG1503): J4H86_RS07395 (WP_236542764.1, 365 aa), J4H86_RS25610 (WP_236540877.1, 401 aa)
- PrfC, Peptide chain release factor RF-3 (COG4108): J4H86_RS20440 (WP_236539521.1, 541 aa)
Not found in this genome: SUI1 (COG0023), InfA (COG0361), SUI2 (COG1093), GCD2 (COG1184), GCD7 (COG1601), TIF6 (COG1976), EFB1 (COG2092), SelB (COG3276), TEF1 (COG5256), GCD11 (COG5257)
